A KEGG organism pathway
Organism: Neobacillus drentensis (Prokaryotes > Bacteria > Bacilli > Neobacillus)
The steps and any description are KEGG's general ones. This genome's genes are matched to them by orthology.

[Reaction sequence 1]
1) D-Fructose 6-phosphate => D-Glucosamine 6-phosphate. L-Glutamine + D-Fructose 6-phosphate <=> L-Glutamate + D-Glucosamine 6-phosphate (R00768, EC 2.6.1.16). Catalysed by glutamine---fructose-6-phosphate transaminase (isomerizing): glmS (L1999_01060).
2) D-Glucosamine 6-phosphate <=> alpha-D-Glucosamine 1-phosphate. alpha-D-Glucosamine 1-phosphate <=> D-Glucosamine 6-phosphate (R02060, EC 5.4.2.10). Catalysed by phosphoglucosamine mutase: glmM (L1999_01055).
3) alpha-D-Glucosamine 1-phosphate => N-Acetyl-alpha-D-glucosamine 1-phosphate. Acetyl-CoA + alpha-D-Glucosamine 1-phosphate <=> CoA + N-Acetyl-alpha-D-glucosamine 1-phosphate (R05332, EC 2.3.1.157). Catalysed by bifunctional UDP-N-acetylglucosamine pyrophosphorylase / glucosamine-1-phosphate N-acetyltransferase: glmU (L1999_00290).
4) N-Acetyl-alpha-D-glucosamine 1-phosphate => UDP-N-acetyl-alpha-D-glucosamine. UTP + N-Acetyl-alpha-D-glucosamine 1-phosphate <=> Diphosphate + UDP-N-acetyl-alpha-D-glucosamine (R00416, EC 2.7.7.23). Catalysed by bifunctional UDP-N-acetylglucosamine pyrophosphorylase / glucosamine-1-phosphate N-acetyltransferase: glmU.
5) UDP-N-acetyl-alpha-D-glucosamine => UDP-N-acetyl-3-(1-carboxyvinyl)-D-glucosamine. Phosphoenolpyruvate + UDP-N-acetyl-alpha-D-glucosamine <=> UDP-N-acetyl-3-(1-carboxyvinyl)-D-glucosamine + Orthophosphate (R00660, EC 2.5.1.7). Catalysed by UDP-N-acetylglucosamine 1-carboxyvinyltransferase: murA (L1999_28270), L1999_28630.
6) UDP-N-acetyl-3-(1-carboxyvinyl)-D-glucosamine => UDP-N-acetylmuramate. UDP-N-acetylmuramate + NAD+ <=> UDP-N-acetyl-3-(1-carboxyvinyl)-D-glucosamine + NADH + H+ (R03191, EC 1.3.1.98). Catalysed by UDP-N-acetylmuramate dehydrogenase: murB (L1999_08245). Alternatively: UDP-N-acetylmuramate + NADP+ <=> UDP-N-acetyl-3-(1-carboxyvinyl)-D-glucosamine + NADPH + H+ (R03192, EC 1.3.1.98). Catalysed by UDP-N-acetylmuramate dehydrogenase: murB.

[Reaction sequence 2]
1) alpha-D-Glucose => alpha-D-Glucose 6-phosphate. ATP + alpha-D-Glucose <=> ADP + alpha-D-Glucose 6-phosphate (R01786, EC 2.7.1.2). Catalysed by glucokinase: L1999_10960.
2) alpha-D-Glucose 6-phosphate <=> D-Glucose 1-phosphate. D-Glucose 1-phosphate <=> alpha-D-Glucose 6-phosphate (R00959, EC 5.4.2.2). Catalysed by phosphoglucomutase: L1999_05595.
3) D-Glucose 1-phosphate <=> UDP-glucose. UTP + D-Glucose 1-phosphate <=> Diphosphate + UDP-glucose (R00289, EC 2.7.7.9). Catalysed by UTP--glucose-1-phosphate uridylyltransferase: galU (L1999_24710), galU (L1999_26260), galU (L1999_27775), L1999_03205.

[Reaction sequence 3]
1) alpha-D-Galactose => alpha-D-Galactose 1-phosphate. ATP + alpha-D-Galactose <=> ADP + alpha-D-Galactose 1-phosphate (R01092, EC 2.7.1.6). Catalysed by galactokinase: L1999_02650.
2) alpha-D-Galactose 1-phosphate <=> UDP-alpha-D-galactose. UDP-glucose + alpha-D-Galactose 1-phosphate <=> D-Glucose 1-phosphate + UDP-alpha-D-galactose (R00955, EC 2.7.7.12). Catalysed by UDPglucose--hexose-1-phosphate uridylyltransferase: galT (L1999_02655).

[Reaction sequence 4 (genes listed for only part of it)]
1) D-Fructose 6-phosphate <=> D-Mannose 6-phosphate. D-Mannose 6-phosphate <=> D-Fructose 6-phosphate (R00772, EC 5.3.1.8). Catalysed by mannose-6-phosphate isomerase: manA (L1999_24550), manA (L1999_27245), manA (L1999_27265); mannose-1-phosphate guanylyltransferase / mannose-6-phosphate isomerase: L1999_24630.
2) D-Mannose 6-phosphate <=> D-Mannose 1-phosphate. Reaction R01818. No gene is listed for this step.
3) D-Mannose 1-phosphate <=> GDP-mannose. GTP + D-Mannose 1-phosphate <=> Diphosphate + GDP-mannose (R00885, EC 2.7.7.13). Catalysed by mannose-1-phosphate guanylyltransferase / mannose-6-phosphate isomerase: L1999_24630.

[Further reactions]
  UDP-glucose => UDP-glucuronate. UDP-glucose + H2O + 2 NAD+ <=> UDP-glucuronate + 2 NADH + 2 H+ (R00286, EC 1.1.1.22). Catalysed by UDPglucose 6-dehydrogenase: L1999_27700, L1999_01540.
  UDP-glucose <=> UDP-alpha-D-galactose (R00291, EC 5.1.3.2). Catalysed by UDP-glucose 4-epimerase: galE (L1999_26270), galE (L1999_03570).
  D-Glucosamine 6-phosphate => D-Fructose 6-phosphate. D-Glucosamine 6-phosphate + H2O <=> D-Fructose 6-phosphate + Ammonia (R00765, EC 3.5.99.6). Catalysed by glucosamine-6-phosphate deaminase: nagB (L1999_29140).
  N-Acetyl-D-mannosamine 6-phosphate <=> N-Acetyl-D-glucosamine 6-phosphate. N-Acetyl-D-glucosamine 6-phosphate <=> N-Acetyl-D-mannosamine 6-phosphate (R02087, EC 5.1.3.9). Catalysed by N-acylglucosamine-6-phosphate 2-epimerase: L1999_13975, L1999_14080.
  N-Acetyl-D-glucosamine 6-phosphate => D-Glucosamine 6-phosphate. N-Acetyl-D-glucosamine 6-phosphate + H2O <=> D-Glucosamine 6-phosphate + Acetate (R02059, EC 3.5.1.25). Catalysed by N-acetylglucosamine-6-phosphate deacetylase: nagA (L1999_29135).
  N-Acetyl-D-glucosamine => N-Acetyl-D-glucosamine 6-phosphate. Protein N(pi)-phospho-L-histidine + N-Acetyl-D-glucosamine <=> Protein histidine + N-Acetyl-D-glucosamine 6-phosphate (R05199, EC 2.7.1.193). Catalysed by sugar PTS system EIIA component: L1999_03170; N-acetylglucosamine PTS system EIICBA or EIICB component: nagE (L1999_29130), nagE (L1999_02520).
  Chitobiose => N-Acetyl-D-glucosamine. Chitobiose + H2O <=> 2 N-Acetyl-D-glucosamine (R00022, EC 3.2.1.52). Catalysed by beta-N-acetylhexosaminidase: L1999_07125, nagZ (L1999_13890); hexosaminidase: L1999_27330.
  N-Acetylmuramate => N-Acetylmuramic acid 6-phosphate. N-Acetylmuramate + Protein N(pi)-phospho-L-histidine <=> N-Acetylmuramic acid 6-phosphate + Protein histidine (R08559, EC 2.7.1.192). Catalysed by sugar PTS system EIIA component: L1999_03170.
  alpha-D-Glucose 6-phosphate <=> beta-D-Fructose 6-phosphate (R02740, EC 5.3.1.9). Catalysed by glucose-6-phosphate isomerase: L1999_24895.
  alpha-D-Glucose 6-phosphate <=> D-Fructose 6-phosphate (R13199, EC 5.3.1.9). Catalysed by glucose-6-phosphate isomerase: L1999_24895.
  D-Glucose 1-phosphate <=> ADP-glucose. ATP + D-Glucose 1-phosphate <=> Diphosphate + ADP-glucose (R00948, EC 2.7.7.27). Catalysed by glucose-1-phosphate adenylyltransferase: L1999_12570, L1999_14345, L1999_14350, L1999_18605, L1999_23675, L1999_23680, L1999_27550.
  1,4-beta-D-Xylan => D-Xylose. D-Xylose + 1,4-beta-D-Xylan <=> 1,4-beta-D-Xylan + H2O (R01433, EC 3.2.1.37). Catalysed by xylan 1,4-beta-xylosidase: L1999_07100, L1999_07135, L1999_10995, L1999_24280; xylan 1,4-beta-xylosidase: L1999_24445.
  Arabinan => L-Arabinose. Arabinan + H2O <=> Arabinan + L-Arabinose (R01762, EC 3.2.1.55). Catalysed by alpha-L-arabinofuranosidase: L1999_24105, L1999_24115, L1999_27425.
  D-Mannose => D-Mannose 6-phosphate. Protein N(pi)-phospho-L-histidine + D-Mannose <=> Protein histidine + D-Mannose 6-phosphate (R02630, EC 2.7.1.191). Catalysed by mannose PTS system EIIA component: L1999_13955, L1999_14060, L1999_27175; mannose PTS system EIIC component: L1999_13965, L1999_14070, L1999_27165.
  GDP-L-fucose <=> GDP-4-dehydro-6-deoxy-D-mannose. GDP-L-fucose + NADP+ <=> GDP-4-dehydro-6-deoxy-D-mannose + NADPH + H+ (R05692, EC 1.1.1.271). Catalysed by GDP-L-fucose synthase: L1999_24700.
  D-Fructose => D-Fructose 6-phosphate. ATP + D-Fructose <=> ADP + D-Fructose 6-phosphate (R00760, EC 2.7.1.4). Catalysed by fructokinase: L1999_04080, L1999_16645, L1999_24555, L1999_27005, L1999_27285, L1999_27475, L1999_27560, L1999_03060, L1999_03190.
  D-Glucose => alpha-D-Glucose 6-phosphate. Protein N(pi)-phospho-L-histidine + D-Glucose <=> Protein histidine + alpha-D-Glucose 6-phosphate (R02738, EC 2.7.1.199). Catalysed by sugar PTS system EIIA component: L1999_03170; glucose PTS system EIICBA or EIICB component: ptsG (L1999_01850).

[Other genes on the map]
  pseB (L1999_26135): UDP-N-acetylglucosamine 4,6-dehydratase (inverting) [K15894; EC 4.2.1.115]
  gmd (L1999_24695): GDP-mannose 4,6-dehydratase [K01711; EC 4.2.1.47]

Name of this pathway: Amino sugar and nucleotide sugar metabolism - Neobacillus drentensis
KEGG pathway ndt00520
Class: Metabolism > Glycan biosynthesis and metabolism

[Modules complete in this genome]
  UDP-Glc biosynthesis, Glc => UDP-Glc (M00549)
  UDP-Gal biosynthesis, Gal => UDP-Gal (M00554)
  UDP-GlcNAc biosynthesis, prokaryotes, Fru-6P => UDP-GlcNAc (M00909)
  UDP-MurNAc biosynthesis, Fru-6P => UDP-MurNAc (M00995)
  UDP-GlcA/GalA biosynthesis, UDP-Glc => UDP-GlcA => UDP-GalA (M00999)
